TRNA-queuosine biosynthesis in Sphingorhabdus profundilacus

Class: tRNA modification. Proteins placed by automatic annotation (unreviewed entries).

Member: preQ1 synthase (EC 1.7.1.13). Genes: queF (EUU23_12475, A0A6I4M030)
  7-aminomethyl-7-carbaguanine + 2 NADP(+) = 7-cyano-7-carbaguanine + 2 NADPH + 3 H(+) [RHEA:13409]
Member: tRNA-guanosine(34) preQ1 transglycosylase (EC 2.4.2.29). Genes: tgt (EUU23_10040, A0A6I4M1C3)
  7-aminomethyl-7-carbaguanine + guanosine(34) in tRNA = 7-aminomethyl-7-carbaguanosine(34) in tRNA + guanine [RHEA:24104]
Member: S-adenosylmethionine:tRNA ribosyltransferase-isomerase (EC 2.4.99.17). Genes: queA (EUU23_13695, A0A6I4M0E9)
  7-aminomethyl-7-carbaguanosine(34) in tRNA + S-adenosyl-L-methionine = epoxyqueuosine(34) in tRNA + adenine + L-methionine + 2 H(+) [RHEA:32155]
Member: epoxyqueuosine reductase (EC 1.17.99.6). Genes: queG (EUU23_13840, A0A6I4M4I4)
  epoxyqueuosine(34) in tRNA + AH2 = queuosine(34) in tRNA + A + H2O [RHEA:32159]
